IMP biosynthesis via de novo pathway in Prevotella heparinolytica

Class: Purine metabolism. Proteins placed by automatic annotation (unreviewed entries).

Sub-pathway: IMP from 5-formamido-1-(5-phospho-D-ribosyl)imidazole-4-carboxamide
Step 1 of 1: IMP cyclohydrolase (EC 3.5.4.10); phosphoribosylaminoimidazolecarboxamide formyltransferase (EC 2.1.2.3). Genes: purH (EII33_05575, A0A2R3MRV7)
  IMP + H2O = 5-formamido-1-(5-phospho-D-ribosyl)imidazole-4-carboxamide [RHEA:18445]
  (6R)-10-formyltetrahydrofolate + 5-amino-1-(5-phospho-beta-D-ribosyl)imidazole-4-carboxamide = 5-formamido-1-(5-phospho-D-ribosyl)imidazole-4-carboxamide + (6S)-5,6,7,8-tetrahydrofolate [RHEA:22192]

Sub-pathway: N(1)-(5-phospho-D-ribosyl)glycinamide from 5-phospho-alpha-D-ribose 1-diphosphate
Step 1 of 2: amidophosphoribosyltransferase (EC 2.4.2.14). Genes: EII33_02795 (A0A3P2ADD0)
  5-phospho-beta-D-ribosylamine + L-glutamate + diphosphate = 5-phospho-alpha-D-ribose 1-diphosphate + L-glutamine + H2O [RHEA:14905]
Step 2 of 2: phosphoribosylamine--glycine ligase (EC 6.3.4.13). Genes: purD (EII33_08635, A0A3P2A5Q7)
  5-phospho-beta-D-ribosylamine + glycine + ATP = N(1)-(5-phospho-beta-D-ribosyl)glycinamide + ADP + phosphate + H(+) [RHEA:17453]

Sub-pathway: N(2)-formyl-N(1)-(5-phospho-D-ribosyl)glycinamide from N(1)-(5-phospho-D-ribosyl)glycinamide (10-formyl THF route)
Step 1 of 1: phosphoribosylglycinamide formyltransferase 1 (EC 2.1.2.2). Genes: purN (EII33_04920, A0A3P2AF03)
  N(1)-(5-phospho-beta-D-ribosyl)glycinamide + (6R)-10-formyltetrahydrofolate = N(2)-formyl-N(1)-(5-phospho-beta-D-ribosyl)glycinamide + (6S)-5,6,7,8-tetrahydrofolate + H(+) [RHEA:15053]

Sub-pathway: N(2)-formyl-N(1)-(5-phospho-D-ribosyl)glycinamide from N(1)-(5-phospho-D-ribosyl)glycinamide (formate route)
Step 1 of 1: phosphoribosylglycinamide formyltransferase 2 (EC 6.3.1.21). Genes: purT (EII33_06070, A0A3P2AAZ9)
  N(1)-(5-phospho-beta-D-ribosyl)glycinamide + formate + ATP = N(2)-formyl-N(1)-(5-phospho-beta-D-ribosyl)glycinamide + ADP + phosphate + H(+) [RHEA:24829]

Sub-pathway: 5-amino-1-(5-phospho-D-ribosyl)imidazole from N(2)-formyl-N(1)-(5-phospho-D-ribosyl)glycinamide
Step 1 of 2: phosphoribosylformylglycinamidine synthase (EC 6.3.5.3). Genes: purL (EII33_03115, A0A3P2ACQ3)
  N(2)-formyl-N(1)-(5-phospho-beta-D-ribosyl)glycinamide + L-glutamine + ATP + H2O = 2-formamido-N(1)-(5-O-phospho-beta-D-ribosyl)acetamidine + L-glutamate + ADP + phosphate + H(+) [RHEA:17129]
Step 2 of 2: phosphoribosylformylglycinamidine cyclo-ligase (EC 6.3.3.1). Genes: EII33_11020 (A0A3P2A1S3)
  2-formamido-N(1)-(5-O-phospho-beta-D-ribosyl)acetamidine + ATP = 5-amino-1-(5-phospho-beta-D-ribosyl)imidazole + ADP + phosphate + H(+) [RHEA:23032]

Sub-pathway: 5-amino-1-(5-phospho-D-ribosyl)imidazole-4-carboxylate from 5-amino-1-(5-phospho-D-ribosyl)imidazole (N5-CAIR route)
Step 2 of 2: 5-(carboxyamino)imidazole ribonucleotide mutase (EC 5.4.99.18). Genes: purE (EII33_05110, A0A2R3MSE2)
  5-carboxyamino-1-(5-phospho-D-ribosyl)imidazole + H(+) = 5-amino-1-(5-phospho-D-ribosyl)imidazole-4-carboxylate [RHEA:13193]

Sub-pathway: 5-amino-1-(5-phospho-D-ribosyl)imidazole-4-carboxamide from 5-amino-1-(5-phospho-D-ribosyl)imidazole-4-carboxylate
Step 1 of 2: phosphoribosylaminoimidazolesuccinocarboxamide synthase (EC 6.3.2.6). Genes: purC (EII33_12870, A0A3P1ZXB9)
  5-amino-1-(5-phospho-D-ribosyl)imidazole-4-carboxylate + L-aspartate + ATP = (2S)-2-[5-amino-1-(5-phospho-beta-D-ribosyl)imidazole-4-carboxamido]succinate + ADP + phosphate + 2 H(+) [RHEA:22628]
Step 2 of 2: adenylosuccinate lyase (EC 4.3.2.2). Genes: EII33_10750 (A0A3P2A133)
  (2S)-2-[5-amino-1-(5-phospho-beta-D-ribosyl)imidazole-4-carboxamido]succinate = 5-amino-1-(5-phospho-beta-D-ribosyl)imidazole-4-carboxamide + fumarate [RHEA:23920]
  N(6)-(1,2-dicarboxyethyl)-AMP = fumarate + AMP [RHEA:16853]

Sub-pathway: formate from 10-formyl-5,6,7,8-tetrahydrofolate
Step 1 of 1: formyltetrahydrofolate deformylase (EC 3.5.1.10). Genes: purU (EII33_04710, A0A3P2AC94)
  (6R)-10-formyltetrahydrofolate + H2O = (6S)-5,6,7,8-tetrahydrofolate + formate + H(+) [RHEA:19833]
